AMP biosynthesis via de novo pathway in Luteimonas yindakuii

Class: Purine metabolism. Proteins placed by automatic annotation (unreviewed entries).

Sub-pathway: AMP from IMP
Step 1 of 2: adenylosuccinate synthase (EC 6.3.4.4). Genes: purA (E4582_01390, A0A4Z1RIT8)
  IMP + L-aspartate + GTP = N(6)-(1,2-dicarboxyethyl)-AMP + GDP + phosphate + 2 H(+) [RHEA:15753]
Step 2 of 2: adenylosuccinate lyase (EC 4.3.2.2). Genes: purB (E4582_04430, A0A4Z1RKG9)
  N(6)-(1,2-dicarboxyethyl)-AMP = fumarate + AMP [RHEA:16853]
  (2S)-2-[5-amino-1-(5-phospho-beta-D-ribosyl)imidazole-4-carboxamido]succinate = 5-amino-1-(5-phospho-beta-D-ribosyl)imidazole-4-carboxamide + fumarate [RHEA:23920]
